Organism: Zea mays CML277
Source: MaizeGDB_E2P2_CML277 E2P2 pathway table (computationally predicted pathway/genome database)

Reactions in order:
1. a jasmonate + dioxygen + NADPH + H+ => tuberonic acid + NADP+ + H2O (EC 1.14.13.dl)
   no enzyme is linked to this step in the database
2. tuberonic acid + 3'-phosphoadenylyl-sulfate => adenosine 3',5'-bisphosphate + a 12-hydroxyjasmonate sulfate + H+ (EC 2.8.2)
   enzyme: enzyme, encoded by Zm00024ab124570, Zm00024ab190730

Genes (2): Zm00024ab124570, Zm00024ab190730

This is the pathway hydroxyjasmonate sulfate biosynthesis

Identifier: PWY-6235
Synonyms: OHJA sulfate biosynthesis; hydroxyjasmonic acid sulfate biosynthesis
Pathway class: Jasmonate Biosynthesis
Linked pathways: a jasmonate -> jasmonic acid biosynthesis; (-)-jasmonate -> jasmonic acid biosynthesis
Evidence in the reference record: experimental
References: PMID 12637544

Summary (from the reference record of this pathway):
Jasmonates are an important class of compounds, related to jasmonic acid, found in many, if not all, plant species. These compounds may participate in a number of biological processes including resistance to herbivores and some pathogens, senescence, reproductive development, and protection against ozone (reviewed in [PMID 19025383, 16807821, 17513307]). Many different jasmonate precursors and jasmonate derivatives, including trans-12-hydroxyjasmonate (12-OHJA) and a 12-hydroxyjasmonate sulfate (12-OHJA sulfate) have been identified throughout the plant kingdom [PMID 17995915]. No biological activity has been attributed to the sulfated 12-OHJA derivative. Unlike the active compound, methyl JA, a 12-hydroxyjasmonate sulfate does not inhibit germination or root elongation in tomato seedlings [PMID 17995915]. Moreover, this is not likely to be a hydrolyzable storage form of hydroxyjasmonate because the Arabidopsis genome is not predicted to encode sulfatases [PMID 12637544]. The biological relevance of 12-OHJA is more ambiguous. trans-12-hydroxyjasmonate behaves the same as a 12-hydroxyjasmonate sulfate in root growth and germination assays in tomato, suggesting that it is also biologically inactive in that species [PMID 17995915]. However, 12-OHJA can induce tuber formation in potatoes. 12-OHJA also prompts distinct sets of transcriptional changes when compared to other jasmonates in tomato [PMID 17995915]. Neither of these compounds has been functionally characterized in Arabidopsis thaliana. Two enzymes are required for this biological pathway. To date, no hydroxylase capable of catalyzing the formation of trans-12-hydroxyjasmonate or an 11-hydroxyjasmonate have been identified. But, in vitro analyses have led to the indentification of an enzyme, sulfotransferase, capable of acting on both these substrates [PMID 12637544]. As seen with other aspects of the JA biosynthetic pathway, there may be multiple levels of regulation controlling the synthesis of these compounds. For example, transcript levels of the ST2A enzyme are up-regulated by its substrate, trans-12-hydroxyjasmonate indicating a possible feed-forward loop to tightly regulate the level of free 12-OHJA in Arabidopsis thaliana [PMID 12637544].
